# Terpenoid backbone biosynthesis - Paracoccus aestuarii
KEGG pathway paex00900
Organism: Paracoccus aestuarii (Prokaryotes > Bacteria > Alphaproteobacteria > Paracoccus)
The steps and any description are KEGG's general ones. This genome's genes are matched to them by orthology.
Class: Metabolism > Metabolism of terpenoids and polyketides

Terpenoids, also known as isoprenoids, are a large class of natural products consisting of isoprene (C5) units. There are two biosynthetic pathways, the mevalonate pathway and the non-mevalonate pathway or the MEP/DOXP pathway, for the terpenoid building blocks: isopentenyl diphosphate (IPP) and dimethylallyl diphosphate (DMAPP). The action of prenyltransferases then generates higher-order building blocks: geranyl diphosphate (GPP), farsenyl diphosphate (FPP), and geranylgeranyl diphosphate (GGPP), which are the precursors of monoterpenoids (C10), sesquiterpenoids (C15), and diterpenoids (C20), respectively. Condensation of these building blocks gives rise to the precursors of sterols (C30) and carotenoids (C40). The MEP/DOXP pathway is absent in higher animals and fungi, but in green plants the MEP/DOXP and mevalonate pathways co-exist in separate cellular compartments. The MEP/DOXP pathway, operating in the plastids, is responsible for the formation of essential oil monoterpenes and linalyl acetate, some sesquiterpenes, diterpenes, and carotenoids and phytol. The mevalonate pathway, operating in the cytosol, gives rise to triterpenes, sterols, and most sesquiterpenes.

C5 isoprenoid biosynthesis, non-mevalonate pathway (module M00096, complete in this genome):
Step 1: D-Glyceraldehyde 3-phosphate + Pyruvate <=> 1-Deoxy-D-xylulose 5-phosphate. Pyruvate + D-Glyceraldehyde 3-phosphate <=> 1-Deoxy-D-xylulose 5-phosphate + CO2 (R05636, EC 2.2.1.7). Catalysed by 1-deoxy-D-xylulose-5-phosphate synthase: JHW48_02050.
Step 2: 1-Deoxy-D-xylulose 5-phosphate => 2-C-Methyl-D-erythritol 4-phosphate. 2-C-Methyl-D-erythritol 4-phosphate + NADP+ <=> 1-Deoxy-D-xylulose 5-phosphate + NADPH + H+ (R05688, EC 1.1.1.267). Catalysed by 1-deoxy-D-xylulose-5-phosphate reductoisomerase: JHW48_07400.
Step 3: 2-C-Methyl-D-erythritol 4-phosphate => 4-(Cytidine 5'-diphospho)-2-C-methyl-D-erythritol. 2-C-Methyl-D-erythritol 4-phosphate + CTP <=> 4-(Cytidine 5'-diphospho)-2-C-methyl-D-erythritol + Diphosphate (R05633, EC 2.7.7.60). Catalysed by 2-C-methyl-D-erythritol 4-phosphate cytidylyltransferase / 2-C-methyl-D-erythritol 2,4-cyclodiphosphate synthase: JHW48_08565.
Step 4: 4-(Cytidine 5'-diphospho)-2-C-methyl-D-erythritol => 2-Phospho-4-(cytidine 5'-diphospho)-2-C-methyl-D-erythritol. 4-(Cytidine 5'-diphospho)-2-C-methyl-D-erythritol + ATP <=> 2-Phospho-4-(cytidine 5'-diphospho)-2-C-methyl-D-erythritol + ADP (R05634, EC 2.7.1.148). Catalysed by 4-diphosphocytidyl-2-C-methyl-D-erythritol kinase: JHW48_13660.
Step 5: 2-Phospho-4-(cytidine 5'-diphospho)-2-C-methyl-D-erythritol => 2-C-Methyl-D-erythritol 2,4-cyclodiphosphate. 2-Phospho-4-(cytidine 5'-diphospho)-2-C-methyl-D-erythritol <=> 2-C-Methyl-D-erythritol 2,4-cyclodiphosphate + CMP (R05637, EC 4.6.1.12). Catalysed by 2-C-methyl-D-erythritol 4-phosphate cytidylyltransferase / 2-C-methyl-D-erythritol 2,4-cyclodiphosphate synthase: JHW48_08565.
Step 6: 2-C-Methyl-D-erythritol 2,4-cyclodiphosphate => 1-Hydroxy-2-methyl-2-butenyl 4-diphosphate. 2-C-Methyl-D-erythritol 2,4-cyclodiphosphate + 2 Reduced ferredoxin <=> 1-Hydroxy-2-methyl-2-butenyl 4-diphosphate + H2O + 2 Oxidized ferredoxin (R08689, EC 1.17.7.1). Catalysed by (E)-4-hydroxy-3-methylbut-2-enyl-diphosphate synthase: ispG (JHW48_08360). Alternatively: 1-Hydroxy-2-methyl-2-butenyl 4-diphosphate + H2O + Oxidized flavodoxin <=> 2-C-Methyl-D-erythritol 2,4-cyclodiphosphate + Reduced flavodoxin (R10859, EC 1.17.7.3). Catalysed by (E)-4-hydroxy-3-methylbut-2-enyl-diphosphate synthase: ispG.
Step 7: 1-Hydroxy-2-methyl-2-butenyl 4-diphosphate => Isopentenyl diphosphate. 1-Hydroxy-2-methyl-2-butenyl 4-diphosphate + 2 Reduced ferredoxin + 2 H+ <=> Isopentenyl diphosphate + 2 Oxidized ferredoxin + H2O (R05884, EC 1.17.7.4). Catalysed by 4-hydroxy-3-methylbut-2-en-1-yl diphosphate reductase: ispH (JHW48_05255).
Step 8: Isopentenyl diphosphate <=> Dimethylallyl diphosphate (R01123, EC 5.3.3.2). Catalysed by isopentenyl-diphosphate Delta-isomerase: JHW48_06585.

C10-C20 isoprenoid biosynthesis, bacteria (module M00364, complete in this genome):
Step 1: Dimethylallyl diphosphate + Isopentenyl diphosphate => Geranyl diphosphate. Dimethylallyl diphosphate + Isopentenyl diphosphate <=> Diphosphate + Geranyl diphosphate (R01658, EC 2.5.1.1). Catalysed by farnesyl diphosphate synthase: JHW48_02055, JHW48_06555.
Step 2: Geranyl diphosphate + Isopentenyl diphosphate => trans,trans-Farnesyl diphosphate. Geranyl diphosphate + Isopentenyl diphosphate <=> Diphosphate + trans,trans-Farnesyl diphosphate (R02003, EC 2.5.1.10). Catalysed by farnesyl diphosphate synthase: JHW48_02055, JHW48_06555.
Step 3: trans,trans-Farnesyl diphosphate + Isopentenyl diphosphate => Geranylgeranyl diphosphate. Reaction R02061. No gene is listed for this step.

Further reactions:
* Acetyl-CoA <=> Acetoacetyl-CoA. 2 Acetyl-CoA <=> CoA + Acetoacetyl-CoA (R00238, EC 2.3.1.16, 2.3.1.9). Catalysed by acetyl-CoA C-acetyltransferase: JHW48_01405, JHW48_04725, JHW48_11420, JHW48_12015, JHW48_13525, bktB (JHW48_15130), JHW48_14040.
* 1-Hydroxy-2-methyl-2-butenyl 4-diphosphate => Dimethylallyl diphosphate. Dimethylallyl diphosphate + 2 Oxidized ferredoxin + H2O <=> 1-Hydroxy-2-methyl-2-butenyl 4-diphosphate + 2 Reduced ferredoxin + 2 H+ (R08210, EC 1.17.7.4). Catalysed by 4-hydroxy-3-methylbut-2-en-1-yl diphosphate reductase: ispH.
* trans,trans-Farnesyl diphosphate => di-trans,poly-cis-Undecaprenyl diphosphate. trans,trans-Farnesyl diphosphate + 8 Isopentenyl diphosphate <=> di-trans,poly-cis-Undecaprenyl diphosphate + 8 Diphosphate (R06447, EC 2.5.1.31). Catalysed by undecaprenyl diphosphate synthase: uppS (JHW48_07390).
* trans,trans-Farnesyl diphosphate => all-trans-Octaprenyl diphosphate. trans,trans-Farnesyl diphosphate + 5 Isopentenyl diphosphate <=> all-trans-Octaprenyl diphosphate + 5 Diphosphate (R09248, EC 2.5.1.90). Catalysed by octaprenyl-diphosphate synthase: JHW48_13550.

Modules complete in this genome:
* C10-C20 isoprenoid biosynthesis, bacteria (M00364)
* C5 isoprenoid biosynthesis, non-mevalonate pathway (M00096)
